A KEGG organism pathway
Organism: Anaerocolumna cellulosilytica (Prokaryotes > Bacteria > Clostridia > Anaerocolumna)
Derived from the reference map by orthology, which does not show that the pathway is active here.

## Reactions
* Phosphatidate => CDP-diacylglycerol. CTP + Phosphatidate <=> Diphosphate + CDP-diacylglycerol (R01799, EC 2.7.7.41). Catalysed by phosphatidate cytidylyltransferase: acsn021_29990.
* 1,2-Diacyl-sn-glycerol => Phosphatidate. ATP + 1,2-Diacyl-sn-glycerol <=> ADP + Phosphatidate (R02240, EC 2.7.1.107). Catalysed by diacylglycerol kinase (ATP): dagK (acsn021_37980).
* Phosphatidylcholine => Choline phosphate + 1,2-Diacyl-sn-glycerol. Phosphatidylcholine + H2O <=> 1,2-Diacyl-sn-glycerol + Choline phosphate (R01312, EC 3.1.4.3). Catalysed by phospholipase C: acsn021_23660.
* sn-Glycero-3-phosphocholine => sn-Glycerol 3-phosphate + Choline. sn-Glycero-3-phosphocholine + H2O <=> Choline + sn-Glycerol 3-phosphate (R01030, EC 3.1.4.46). Catalysed by glycerophosphoryl diester phosphodiesterase: acsn021_00850.
* sn-Glycerol 3-phosphate <=> Glycerone phosphate. sn-Glycerol 3-phosphate + NAD+ <=> Glycerone phosphate + NADH + H+ (R00842, EC 1.1.1.94). Catalysed by glycerol-3-phosphate dehydrogenase (NAD(P)+): gpsA (acsn021_26430).
* 1-Acyl-sn-glycerol 3-phosphate => Phosphatidate. Phosphatidate + CoA <=> 1-Acyl-sn-glycerol 3-phosphate + Acyl-CoA (R02241, EC 2.3.1.51). Catalysed by 1-acyl-sn-glycerol-3-phosphate acyltransferase: acsn021_00760, acsn021_03170.
* Glycerone phosphate => sn-Glycerol 1-phosphate. sn-Glycerol 1-phosphate + NAD+ <=> Glycerone phosphate + NADH + H+ (R05679, EC 1.1.1.261). Catalysed by glycerol-1-phosphate dehydrogenase [NAD(P)+]: acsn021_27200.
* Glycerone phosphate => sn-Glycerol 1-phosphate. sn-Glycerol 1-phosphate + NADP+ <=> Glycerone phosphate + NADPH + H+ (R05680, EC 1.1.1.261). Catalysed by glycerol-1-phosphate dehydrogenase [NAD(P)+]: acsn021_27200.
* sn-Glycerol 3-phosphate <=> Glycerone phosphate. sn-Glycerol 3-phosphate + NADP+ <=> Glycerone phosphate + NADPH + H+ (R00844, EC 1.1.1.94). Catalysed by glycerol-3-phosphate dehydrogenase (NAD(P)+): gpsA.
* sn-Glycerol 3-phosphate => CDP-glycerol. CTP + sn-Glycerol 3-phosphate <=> Diphosphate + CDP-glycerol (R00856, EC 2.7.7.39). Catalysed by glycerol-3-phosphate cytidylyltransferase: tagD2 (acsn021_38510).
* sn-Glycerol 3-phosphate => 1-Acyl-sn-glycerol 3-phosphate. Acyl phosphate + sn-Glycerol 3-phosphate <=> 1-Acyl-sn-glycerol 3-phosphate + Orthophosphate (R12241, EC 2.3.1.275). Catalysed by acyl phosphate:glycerol-3-phosphate acyltransferase: plsY (acsn021_26440).
* Phosphatidylethanolamine => Ethanolamine phosphate + 1,2-Diacyl-sn-glycerol. Phosphatidylethanolamine + H2O <=> 1,2-Diacyl-sn-glycerol + Ethanolamine phosphate (R02052, EC 3.1.4.3). Catalysed by phospholipase C: acsn021_23660.
* Ethanolamine <=> Acetaldehyde. Ethanolamine <=> Acetaldehyde + Ammonia (R00749, EC 4.3.1.7). Catalysed by ethanolamine ammonia-lyase large subunit: eutB (acsn021_25500); ethanolamine ammonia-lyase small subunit: eutC (acsn021_25490); ethanolamine utilization protein EutA: eutA (acsn021_25510).
* sn-Glycero-3-phosphoethanolamine => Ethanolamine + sn-Glycerol 3-phosphate. sn-Glycero-3-phosphoethanolamine + H2O <=> Ethanolamine + sn-Glycerol 3-phosphate (R01470, EC 3.1.4.46). Catalysed by glycerophosphoryl diester phosphodiesterase: acsn021_00850.
* CDP-diacylglycerol => Phosphatidylglycerophosphate. CDP-diacylglycerol + sn-Glycerol 3-phosphate <=> CMP + Phosphatidylglycerophosphate (R01801, EC 2.7.8.5). Catalysed by CDP-diacylglycerol---glycerol-3-phosphate 3-phosphatidyltransferase: acsn021_26880.
* Phosphatidylglycerol => 1,2-Diacyl-sn-glycerol + 1,2-Diacyl-sn-glycerol. Phosphatidylglycerol + H2O <=> 1,2-Diacyl-sn-glycerol + sn-Glycerol 3-phosphate (R02027, EC 3.1.4.3). Catalysed by phospholipase C: acsn021_23660.
* Phosphatidylglycerol => Cardiolipin. 2 Phosphatidylglycerol <=> Cardiolipin + Glycerol (R07390, EC 2.7.8.-). Catalysed by cardiolipin synthase A/B: acsn021_30170.
* Phosphatidylglycerol => Cardiolipin. Phosphatidylglycerol + Phosphatidylethanolamine <=> Cardiolipin + Ethanolamine (R11062, EC 2.7.8.-). Catalysed by cardiolipin synthase C: acsn021_35850.

Name of this pathway: Glycerophospholipid metabolism - Anaerocolumna cellulosilytica
KEGG pathway acel00564
Class: Metabolism > Lipid metabolism
